1,2-propanediol degradation in Mesotoga infera

Class: Polyol metabolism. Proteins placed by automatic annotation (unreviewed entries).

Member: phosphate propanoyltransferase (EC 2.3.1.222). Genes: pduL (MESINF_0247, A0A7Z7LD08)
  propanoyl-CoA + phosphate = propanoyl phosphate + CoA [RHEA:28046]
